Myo-inositol degradation into acetyl-CoA in Thermoactinomyces mirandus

Class: Polyol metabolism. Proteins placed by automatic annotation (unreviewed entries).

Sub-pathway: acetyl-CoA from myo-inositol
Step 2 of 7: myo-inosose-2 dehydratase (EC 4.2.1.44). Genes: iolE (H2C83_04645, A0A7W1XR21)
  scyllo-inosose = 3D-3,5/4-trihydroxycyclohexane-1,2-dione + H2O [RHEA:14065]
Step 3 of 7: 3D-(3,5/4)-trihydroxycyclohexane-1,2-dione acylhydrolase (decyclizing) (EC 3.7.1.22). Genes: iolD (H2C83_04640, A0A7W1XR59)
  3D-3,5/4-trihydroxycyclohexane-1,2-dione + H2O = 5-deoxy-D-glucuronate + H(+) [RHEA:25836]
Step 5 of 7: 5-dehydro-2-deoxygluconokinase (EC 2.7.1.92). Genes: iolC (H2C83_04630, A0A7W1XQW4)
  5-dehydro-2-deoxy-D-gluconate + ATP = 6-phospho-5-dehydro-2-deoxy-D-gluconate + ADP + H(+) [RHEA:13497]
Step 7 of 7: methylmalonate-semialdehyde dehydrogenase (CoA acylating) (EC 1.2.1.27). Genes: iolA (H2C83_04635, A0A7W1XQX8)
  2-methyl-3-oxopropanoate + NAD(+) + CoA + H2O = propanoyl-CoA + hydrogencarbonate + NADH + H(+) [RHEA:20804]
  3-oxopropanoate + NAD(+) + CoA + H2O = hydrogencarbonate + acetyl-CoA + NADH + H(+) [RHEA:76615]
